Gut microbiome atlas model msp_1375, a genome-scale metabolic model of unclassified Dialister (metagenomic species pangenome msp_1375): subsystems with one or two reactions
The model file names no subsystems; reactions are grouped by the subsystem or pathway that their identifiers have in BiGG, VMH, KEGG or MetaCyc, so a group may be only a fragment of its pathway.

1. 2,5-dioxopentanoate:NADP+ 5-oxidoreductase, EC 1.2.1.26
   H2O + NADP + 2,5-Dioxopentanoate -> NADPH + 2-Oxoglutarate + 2 H+  (cytosol)
2. D-xylose:NADP+ 1-oxidoreductase, EC 1.1.1.179
   NADP + Xylose <-> NADPH + H+ + D-Xylonolactone  (cytosol)
Subsystem: Pentose and glucuronate interconversions

1. Superoxide:superoxide oxidoreductase, EC 1.15.1.1
   2 O2- -> O2 + H2O2  (cytosol)
Subsystem: superoxide radicals degradation

1. UDPglucose 4-epimerase, EC 5.1.3.2
   UDP-glucose <-> UDP-galactose  (cytosol)
2. UDPglucose:alpha-D-galactose-1-phosphate uridylyltransferase, EC 2.7.7.12
   UDP-glucose + D-Galactose 1-phosphate <-> UDP-galactose + Glucose-1-phosphate  (cytosol)
Subsystem: Galactose metabolism

1. (S)-3-Hydroxy-3-methylglutaryl-CoA acetoacetate-lyase, EC 4.1.3.4
   HMG-CoA <-> Acetyl-CoA + Acetoacetate  (cytosol)
2. Succinyl-CoA:3-oxo-acid CoA-transferase, EC 2.8.3.5
   Succinyl-CoA + Acetoacetate <-> Succinate + Acetoacetyl-CoA  (cytosol)
Subsystem: Synthesis and degradation of ketone bodies

1. GTP 7,8-8,9-dihydrolase, EC 3.5.4.16
   H2O + GTP -> Formate + H+ + 7,8-Dihydroneopterin 3'-triphosphate  (cytosol)
Subsystem: superpathway of chorismate metabolism

1. O-Acetyl-L-homoserine acetate-lyase (adding methanethiol), EC 2.5.1.49, 4.2.99.10
   MTTL + O-Acetyl-L-homoserine -> Acetate + L-Methionine + H+  (cytosol)
Subsystem: S-methyl-5-thio-alpha-D-ribose 1-phosphate degradation II

1. D-Fructose-1,6-bisphosphate 1-phosphohydrolase, EC 3.1.3.11
   H2O + D-fructose-1,6-bisphosphate -> Phosphate + H+ + D-fructose-6-phosphate  (cytosol)
2. D-Fructose-1,6-bisphosphate D-glyceraldehyde-3-phosphate-lyase, EC 4.1.2.13
   D-fructose-1,6-bisphosphate <-> Glycerone-phosphate + Glyceraldehyde3-phosphate  (cytosol)
Subsystem: Methane metabolism

1. S-Adenosyl-L-methionine:catechol O-methyltransferase, EC 2.1.1.6
   S-Adenosyl-L-methionine + Catechol -> S-Adenosyl-homocysteine + H+ + Guaiacol  (cytosol)
Subsystem: guaiacol biosynthesis

1. beta-Aminopropion aldehyde:NAD+ oxidoreductase, EC 1.2.1.3
   H2O + NAD + 3-Aminopropanal -> NADH + 2 H+ + beta-Alanine  (cytosol)
2. Propanoyl-CoA:(acceptor) 2,3-oxidoreductase, EC 1.3.99.3
   Acrylyl-CoA + FADH2 -> FAD + Propionyl-CoA  (cytosol)
Subsystem: beta-Alanine metabolism

1. Acetyl-CoA:acetyl-CoA C-acetyltransferase, EC 2.3.1.9, 2.3.1.16
   CoA + 3-Oxohexanoyl-CoA -> Acetyl-CoA + Butyryl-CoA  (cytosol)
Subsystem: Fatty acid elongation

1. myo-Inositol 1-phosphate phosphahydrolase, EC 3.1.3.25
   H2O + Inositol 1-phosphate -> Phosphate + H+ + L-Inositol  (cytosol)
2. myo-Inositol 4-phosphate phosphahydrolase, EC 3.1.3.25
   H2O + Inositol 4-phosphate -> Phosphate + H+ + L-Inositol  (cytosol)
Subsystem: Inositol phosphate metabolism

1. 1D-myo-Inositol 3-phosphate phosphahydrolase, EC 3.1.3.25
   H2O + Inositol 3-phosphate -> Phosphate + H+ + L-Inositol  (cytosol)
2. dTTP:alpha-D-glucose-1-phosphate thymidylyltransferase, EC 2.7.7.24, 2.7.7.33
   Glucose-1-phosphate + TTP <-> PPi + dTDPglucose  (cytosol)
Subsystem: Streptomycin biosynthesis

1. D-Arabinose-5-phosphate ketol-isomerase, EC 5.3.1.13
   D-Arabinose5-phosphate <-> D-Ribulose5-phosphate  (cytosol)
Subsystem: superpathway of (Kdo)2-lipid A biosynthesis

1. D-Gluconate:NAD+ 5-oxidoreductase, EC 1.1.1.69
   NADH + H+ + 5-Dehydrogluconate -> NAD + GLCN  (cytosol)
2. D-Gluconate:NADP+ 5-oxidoreductase, EC 1.1.1.69
   NADPH + H+ + 5-Dehydrogluconate -> NADP + GLCN  (cytosol)
Subsystem: L-idonate degradation

1. L-Aspartate-4-semialdehyde hydro-lyase (adding pyruvate and, EC 4.2.1.52
   Pyruvate + L-Aspartate4-semialdehyde -> 2 H2O + H+ + Dihydrodipicolinate  (cytosol)
Subsystem: L-lysine biosynthesis I

1. Itaconate:CoA ligase (ADP-forming), EC 6.2.1.5
   ATP + CoA + Itaconate <-> ADP + Phosphate + Itaconyl-CoA  (cytosol)
Subsystem: C5-Branched dibasic acid metabolism

1. CTP:choline-phosphate cytidylyltransferase, EC 2.7.7.15
   CTP + H+ + 2-Trimethylaminoethylphosphonate <-> PPi + CMP-2-trimethylaminoethylphosphonate  (cytosol)
2. acetyl-CoA:demethylphosphinothricin N-acetyltransferase, EC 2.3.1.-, 2.3.1.183
   Acetyl-CoA + Demethylphosphinothricin <-> CoA + N-Adpt  (cytosol)
Subsystem: Phosphonate and phosphinate metabolism

1. D-Glucuronolactone:NAD+ oxidoreductase, EC 1.2.1.3
   2 H2O + NAD + Glucurone -> NADH + 3 H+ + D-Glucarate  (cytosol)
2. rxn07489, EC 3.1.3.-
   H2O + L-Galactose 1-phosphate -> Phosphate + H+ + L-Galactose  (cytosol)
Subsystem: Ascorbate and aldarate metabolism

1. (R)-Propane-1,2-diol:NAD+ oxidoreductase, EC 1.1.1.77
   NADH + H+ + D-Lactaldehyde -> NAD + (R)-1,2-Propanediol  (cytosol)
Subsystem: methylglyoxal degradation VI

1. (5-Glutamyl)-peptide:amino-acid 5-glutamyltransferase, EC 2.3.2.2
   H2O + Leukotriene C4 <-> L-Glutamate + LTD4  (cytosol)
Subsystem: arachidonate metabolites biosynthesis

1. 6-Hydroxyhexanoate:NADP+ oxidoreductase, EC 1.1.1.2
   NADPH + H+ + 6-Oxohexanoate -> NADP + 6-Hydroxyhexanoate  (cytosol)
Subsystem: Caprolactam degradation

1. NADPH:p-benzoquinone oxidoreductase, EC 1.6.5.6, 1.6.5.2
   NADPH + H+ + Chinone -> NADP + Quinol  (cytosol)
2. Nitrile aminohydrolase, EC 3.5.5.1
   2 H2O + Cyanobenzene <-> NH3 + Benzoate  (cytosol)
Subsystem: Aminobenzoate degradation

1. 2-Hydroxy-6-oxoocta-2,4,7-trienoate formylhydrolase, EC 3.7.1.9
   H2O + 2-Hydroxy-6-oxoocta-2,4,7-trienoate -> H+ + Acrylate + Oxopent-4-enoate  (cytosol)
2. phenylacetonitrile aminohydrolase, EC 3.5.5.1
   NH3 + PACT -> 2 H2O + H+ + Benzyl cyanide  (cytosol)
Subsystem: Styrene degradation

1. 2-Hydroxy-6-oxo-octa-2,4-dienoate acylhydrolase, EC 3.7.1.-
   H2O + 2-Hydroxy-6-oxo-octa-2,4-dienoate -> H+ + Propionate + Oxopent-4-enoate  (cytosol)
Subsystem: Ethylbenzene degradation

1. UDP-N-acetyl-D-mannosamine:N-acetyl-beta-D-, EC 2.4.1.187
   UDP-N-acetyl-D-mannosamine + Undecaprenyl diphospho N-acetyl-glucosamine <-> UDP + N-Acetyl-beta-D-mannosaminyl-1,4-N-acetyl-D- glucosaminyldiphosphoundecaprenol  (cytosol)
Subsystem: poly(ribitol phosphate) wall teichoic acid biosynthesis I (B. subtilis)

1. FMNH2:NAD+ oxidoreductase, EC 1.5.1.29
   NADH + FMN + H+ -> NAD + FMNH2  (cytosol)
2. FMNH2:NADP+ oxidoreductase, EC 1.5.1.29
   NADPH + FMN + H+ -> NADP + FMNH2  (cytosol)
Subsystem: Butirosin and neomycin biosynthesis

1. 2-Hydroxy-5-methyl-cis,cis-muconic-semialdehyde formylhydrolase, EC 3.7.1.9
   H2O + 2-Hydroxy-5-methyl-cis,cis-muconic semialdehyde -> Formate + H+ + 2-Hydroxy-cis-hex-2,4-dienoate  (cytosol)
Subsystem: Xylene degradation

1. Aldehyde:NAD+ oxidoreductase, EC 1.2.1.3
   H2O + NAD + Perillaldehyde -> NADH + 2 H+ + Perillic acid  (cytosol)
Subsystem: Limonene and pinene degradation

1. S-adenosyl-L-methionine:caffeoyl-CoA 3-O-methyltransferase, EC 2.1.1.104
   S-Adenosyl-L-methionine + 5-Hydroxyferuloyl-CoA <-> S-Adenosyl-homocysteine + H+ + Sinapoyl-CoA  (cytosol)
Subsystem: Phenylpropanoid biosynthesis

1. sedoheptulose-7-phosphate:D-glyceraldehyde-3-phosphate, EC 2.2.1.1
   ribose-5-phosphate + Aminofructose 6-phosphate -> Sedoheptulose7-phosphate + Iminoerythrose 4-phosphate  (cytosol)
Subsystem: Biosynthesis of ansamycins

1. alcohol:NAD+ oxidoreductase, EC 1.1.1.1
   NADH + H+ + 1-Naphthaldehyde -> NAD + 1-Naphthalenemethanol  (cytosol)
2. alcohol:NAD+ oxidoreductase, EC 1.1.1.1
   NADH + H+ + 2-Naphthaldehyde -> NAD + (2-Naphthyl)methanol  (cytosol)
Subsystem: Naphthalene degradation

1. 1,2-Dihydronaphthalene-1,2-diol dehydrogenase, EC 1.3.1.20
   NADP + 1,2-Dihydronaphthalene-1,2-diol -> NADPH + H+ + 1,2-Naphthalenediol  (cytosol)
Subsystem: Metabolism of xenobiotics by cytochrome P450

1. S-adenosyl-L-methionine:precorrin-1 C-methyltransferase, EC 2.1.1.107
   S-Adenosyl-homocysteine + H+ + Precorrin 2 -> S-Adenosyl-L-methionine + Precorrin 1  (cytosol)
2. S-adenosyl-L-methionine:uroporphyrinogen-III C-methyltransferase, EC 2.1.1.107
   S-Adenosyl-homocysteine + H+ + Precorrin 1 -> S-Adenosyl-L-methionine + UroporphyrinogenIII  (cytosol)
Subsystem: adenosylcobalamin biosynthesis II (aerobic)

1. GDPmannose:dolichyl-phosphate O-beta-D-mannosyltransferase, EC 2.4.1.83
   GDP-mannose + Dolichyl phosphate <-> GDP + Dolichyl phosphate D-mannose  (cytosol)
Subsystem: N-Glycan biosynthesis

1. S-(5-deoxy-D-ribos-5-yl)-L-homocysteine homocysteine-lyase, EC 4.4.1.21
   S-Ribosylhomocysteine -> Homocysteine + 4-5-dihydroxy-2-3-pentanedione  (cytosol)
Subsystem: S-adenosyl-L-methionine cycle I

1. Acetyl-CoA:1-alkyl-sn-glycero-3-phosphate 2-O-acetyltransferase, EC 2.3.1.51
   Acyl-CoA + 1-Alkyl-sn-glycero-3-phosphate -> CoA + 2-Acyl-1-alkyl-sn-glycero-3-phosphate  (cytosol)
Subsystem: Ether lipid metabolism

1. rxn07456, EC 6.3.5.5
   2 ATP + NH3 + H2CO3 -> 2 ADP + Phosphate + H+ + Carbamoylphosphate  (cytosol)
Subsystem: UREA CYCLE

1. rxn07573, EC 1.1.1.-
   NADPH + H+ + 3-Oxostearoyl-CoA -> NADP + 3-Hydroxystearoyl-CoA  (cytosol)
Subsystem: Biosynthesis of unsaturated fatty acids

1. octanoyl-[acp]:protein N6-octanoyltransferase, EC 2.3.1.181
   Octanoyl-ACP + Apoprotein -> H+ + ACP + Protein N6-(octanoyl)lysine  (cytosol)
Subsystem: Lipoic acid metabolism

1. UDP-N-acetylglucosamine:undecaprenylphosphate N-acetylglucosamine -1-phosphate transferase, EC 2.7.8.33
   UDP-N-acetylglucosamine + Undecaprenylphosphate <-> UMP + Undecaprenyl diphospho N-acetyl-glucosamine  (cytosol)
Subsystem: enterobacterial common antigen biosynthesis

1. enoyl-[acyl-carrier-protein] reductase (NADH) (n-C16:0), EC 1.3.1.9
   NADH + H+ + (2E)-Hexadecenoyl-[acp] -> NAD + Palmitoyl-ACP  (cytosol)
Subsystem: superpathway of fatty acid biosynthesis II (plant)

1. Spermidine acetyltransferase, EC 2.3.1.57
   Acetyl-CoA + Spermidine -> CoA + H+ + N1-Acetylspermidine  (cytosol)
Subsystem: spermine and spermidine degradation I

1. stearoyl-glycerol-3-phosphate O-acyltransferase, EC 2.3.1.15
   Glycerol-3-phosphate + strcoa -> CoA + 1-octadecanoyl-sn-glycerol 3-phosphate  (cytosol)
Subsystem: superpathway of phospholipid biosynthesis I (bacteria)

1. (5-Glutamyl)-peptide:amino-acid 5-glutamyltransferase, EC 2.3.2.2
   Leukotriene C4 + Amino acid <-> LTD4 + 5-L-Glutamyl amino acid  (cytosol)
Subsystem: Arachidonic acid metabolism

1. S-sulfanylglutathione:oxygen oxidoreductase, EC 1.13.11.18
   H2O + O2 + S-Sulfanylglutathione -> GSH + Sulfite  (cytosol)
Subsystem: sulfide oxidation III (persulfide dioxygenase)

1. ATP synthase (four protons for one ATP) (periplasm), EC 3.6.3.14, 7.1.2.2
   ADP [cytosol] + Phosphate [cytosol] + 4 H+ [extracellularC] -> H2O [cytosol] + ATP [cytosol] + 3 H+ [cytosol]
Subsystem: ATP biosynthesis

1. 4-Methyl-2-oxopentanoate:NAD+ oxidoreductase, EC 1.2.1.25
   ADP + Phosphate + Isovaleryl-CoA -> ATP + CoA + Isovaleric acid  (cytosol)
Subsystem: L-leucine degradation I